L-ascorbate biosynthesis in Brassica oleracea var. oleracea

Class: Cofactor biosynthesis. Proteins placed by automatic annotation (unreviewed entries).

Member: L-gulonolactone oxidase (EC 1.1.3.8). Genes: Bo07967s010 (A0A0D2ZY74), Bo2g010480 (A0A0D3AIL5), Bo2g034180 (A0A0D3ALP8), Bo4g007000 (A0A0D3BNQ9), Bo4g007010 (A0A0D3BNR0), Bo9g126020 (A0A0D3EBS6)
  L-gulono-1,4-lactone + O2 = L-ascorbate + H2O2 + H(+) [RHEA:32363]
Other members. Genes: Bo3g136970 (A0A0D3BHY3), Bo9g126000 (A0A0D3EBS4), Bo9g171110 (A0A0D3EG65)
